One subsystem of AGORA2 Lactobacillus kalixensis DSM 16043, a genome-scale metabolic model of Lactobacillus kalixensis DSM 16043, version 2.01: 12 reactions and 1 gene.
Reactions are grouped by the subsystem they have in other AGORA2 strains.

1. Hydroxybenzoate octaprenyltransferase, EC 2.5.1.39
   4-hydroxybenzoate + all-trans-Octaprenyl diphosphate => 3-Octaprenyl-4-hydroxybenzoate + Diphosphate  (cytoplasm)

2. Octaprenyl-hydroxybenzoate decarboxylase, EC 4.1.1.-
   3-Octaprenyl-4-hydroxybenzoate + H+ => 2-Octaprenylphenol + CO2  (cytoplasm)
   Genes: FC46_RS09385

3. 2-Octaprenylphenol hydroxylase (anaerobic)
   2-Octaprenylphenol + 2 ATP + 3 H2O + NAD+ => 2-Octaprenyl-6-hydroxyphenol + 2 ADP + 3 H+ + NADH + 2 phosphate  (cytoplasm)

4. 2-octaprenyl-6-hydroxyphenol methylase, EC 2.1.1.222, 2.1.1.64
   2-Octaprenyl-6-hydroxyphenol + S-Adenosyl-L-methionine => 2-Octaprenyl-6-methoxyphenol + S-Adenosyl-L-homocysteine + H+  (cytoplasm)

5. 2-octaprenyl-6-methoxyphenol hydroxylase (anaerobic), EC 1.14.13.-
   2-Octaprenyl-6-methoxyphenol + 2 ATP + 3 H2O + NAD+ => 2-Octaprenyl-6-methoxy-1,4-benzoquinol + 2 ADP + 3 H+ + NADH + 2 phosphate  (cytoplasm)

6. 2-Octaprenyl-6-methoxy-benzoquinol methylase, EC 2.1.1.201
   2-Octaprenyl-6-methoxy-1,4-benzoquinol + S-Adenosyl-L-methionine => 2-Octaprenyl-3-methyl-6-methoxy- 1,4-benzoquinol + S-Adenosyl-L-homocysteine + H+  (cytoplasm)

7. 2-Octaprenyl-3-methyl-6-methoxy-1,4-benzoquinol hydroxylase (anaerobic), EC 1.14.13.-
   2-Octaprenyl-3-methyl-6-methoxy- 1,4-benzoquinol + 2 ATP + 3 H2O + NAD+ => 2-Octaprenyl-3-methyl-5-hydroxy-6-methoxy-1,4-benzoquinol + 2 ADP + 3 H+ + NADH + 2 phosphate  (cytoplasm)

8. 3-Dimethylubiquinonol 3-methyltransferase, EC 2.1.1.64
   2-Octaprenyl-3-methyl-5-hydroxy-6-methoxy-1,4-benzoquinol + S-Adenosyl-L-methionine => S-Adenosyl-L-homocysteine + H+ + Ubiquinol-8  (cytoplasm)

9. S-adenosylmethione:2-demthylmenaquinone methyltransferase (menaquinone 7), reversed, EC 2.1.1.163
   S-Adenosyl-L-homocysteine + H+ + Menaquinone 7 => 2-Demethylmenaquinone 7 + S-Adenosyl-L-methionine  (cytoplasm)

10. 1,4-dihydroxy-2-naphthoate polyprenyltransferase, EC 2.5.1.74
   2-Demethylmenaquinone 7 + CO2 + NADH + Diphosphate => 1,4-Dihydroxy-2-naphthoate + all-trans-Heptaprenyl diphosphate + NAD+  (cytoplasm)

11. 1,4-dihydroxy-2-naphthoate octaprenyltransferase, EC 2.5.1.74
   1,4-Dihydroxy-2-naphthoate + H+ + all-trans-Octaprenyl diphosphate => 2-Demethylmenaquinol 8 + CO2 + Diphosphate  (cytoplasm)

12. S-adenosylmethione:2-demthylmenaquinone methyltransferase (menaquinone 8)
   2-Demethylmenaquinone 8 + S-Adenosyl-L-methionine => S-Adenosyl-L-homocysteine + H+ + Menaquinone 8  (cytoplasm)

Subsystem: Ubiquinone and other terpenoid-quinone biosynthesis